L-arginine biosynthesis in Cladophialophora immunda

Class: Amino-acid biosynthesis. Proteins placed by automatic annotation (unreviewed entries).

Sub-pathway: L-arginine from L-ornithine and carbamoyl phosphate
Step 3 of 3: argininosuccinate lyase (EC 4.3.2.1). Genes: PV07_10002 (A0A0D2C1A2)
  2-(N(omega)-L-arginino)succinate = fumarate + L-arginine [RHEA:24020]

Sub-pathway: N(2)-acetyl-L-ornithine from L-glutamate
Step 1 of 4: amino-acid N-acetyltransferase (EC 2.3.1.1). Genes: PV07_03859 (A0A0D2CQN4)
  L-glutamate + acetyl-CoA = N-acetyl-L-glutamate + CoA + H(+) [RHEA:24292]
Step 1 of 4: amino-acid N-acetyltransferase (EC 2.3.1.1); glutamate N-acetyltransferase (EC 2.3.1.35). Genes: PV07_07245 (A0A0D2AR44)
  L-glutamate + acetyl-CoA = N-acetyl-L-glutamate + CoA + H(+) [RHEA:24292]
  N(2)-acetyl-L-ornithine + L-glutamate = N-acetyl-L-glutamate + L-ornithine [RHEA:15349]

Not placed at a step:
Other members. Genes: PV07_01899 (A0A0D2A4E3), PV07_06533 (A0A0D2ANP6), PV07_11622 (A0A0D2CIN3)
